Alpha-ribazole biosynthesis in Arcicella aurantiaca

Class: Nucleoside biosynthesis. Proteins placed by automatic annotation (unreviewed entries).

Sub-pathway: alpha-ribazole from 5,6-dimethylbenzimidazole
Step 1 of 2: nicotinate-nucleotide--dimethylbenzimidazole phosphoribosyltransferase (EC 2.4.2.21). Genes: cobT (LV89_04404, A0A316DKS1)
  5,6-dimethylbenzimidazole + nicotinate beta-D-ribonucleotide = alpha-ribazole 5'-phosphate + nicotinate + H(+) [RHEA:11196]
